AGORA2 Bifidobacterium adolescentis ERR1022320: Pentose and glucuronate interconversions
Organism: Bifidobacterium adolescentis ERR1022320
3 reactions and 3 genes.

reaction | equation | compartment | EC | gene rule | PMID
L-arabinose isomerase | L-arabinose <-> L-Ribulose | cytosol | 5.3.1.4 | ERR1022320.contigs.RAST.CDS.478 | -
L-ribulose-phosphate 4-epimerase | L-Ribulose 5-phosphate <-> D-xylulose 5-phosphate(2-) | cytosol | 5.1.3.4 | ERR1022320.contigs.RAST.CDS.479 | -
xylose isomerase | aldehydo-D-xylose <-> D-xylulose | cytosol | 5.3.1.5 | ERR1022320.contigs.RAST.CDS.719 | -